Tetrahydrofolate biosynthesis in Celeribacter indicus

Class: Cofactor biosynthesis. Proteins placed by automatic annotation (unreviewed entries).

Sub-pathway: 7,8-dihydrofolate from 2-amino-4-hydroxy-6-hydroxymethyl-7,8-dihydropteridine diphosphate and 4-aminobenzoate
Step 1 of 2: dihydropteroate synthase (EC 2.5.1.15). Genes: P73_3474 (A0A0B5DYY4)
  (7,8-dihydropterin-6-yl)methyl diphosphate + 4-aminobenzoate = 7,8-dihydropteroate + diphosphate [RHEA:19949]
Step 2 of 2: tetrahydrofolate synthase (EC 6.3.2.17); dihydrofolate synthase (EC 6.3.2.12). Genes: P73_0539 (A0A0B5DQ49)
  (6S)-5,6,7,8-tetrahydrofolyl-(gamma-L-Glu)(n) + L-glutamate + ATP = (6S)-5,6,7,8-tetrahydrofolyl-(gamma-L-Glu)(n+1) + ADP + phosphate + H(+) [RHEA:10580]
  7,8-dihydropteroate + L-glutamate + ATP = 7,8-dihydrofolate + ADP + phosphate + H(+) [RHEA:23584]
  (6R)-5,10-methylenetetrahydrofolyl-(gamma-L-Glu)(n) + L-glutamate + ATP = (6R)-5,10-methylenetetrahydrofolyl-(gamma-L-Glu)(n+1) + ADP + phosphate + H(+) [RHEA:51912]
  10-formyltetrahydrofolyl-(gamma-L-Glu)(n) + L-glutamate + ATP = 10-formyltetrahydrofolyl-(gamma-L-Glu)(n+1) + ADP + phosphate + H(+) [RHEA:51904]

Sub-pathway: 5,6,7,8-tetrahydrofolate from 7,8-dihydrofolate
Step 1 of 1: dihydrofolate reductase (EC 1.5.1.3). Genes: P73_3541 (A0A0B5E5I2)
  (6S)-5,6,7,8-tetrahydrofolate + NADP(+) = 7,8-dihydrofolate + NADPH + H(+) [RHEA:15009]

Not placed at a step:
Other members. Genes: P73_0600 (A0A0B5DVW6)
